# D-Amino acid metabolism - Tardibacter chloracetimidivorans
KEGG pathway sphj00470
Organism: Tardibacter chloracetimidivorans (Prokaryotes > Bacteria > Alphaproteobacteria > Tardibacter)
The steps and any description are KEGG's general ones. This genome's genes are matched to them by orthology.
Class: Metabolism > Metabolism of other amino acids

Reactions
L-Alanine <=> D-Alanine (R00401, EC 5.1.1.1). Catalysed by alanine racemase: BSL82_05060, BSL82_16205.
D-Alanine => D-Alanyl-D-alanine. ATP + 2 D-Alanine <=> ADP + Orthophosphate + D-Alanyl-D-alanine (R01150, EC 6.3.2.4). Catalysed by D-alanine-D-alanine ligase: BSL82_08175.
D-Glutamine => D-Glutamate. D-Glutamine + H2O <=> D-Glutamate + Ammonia (R01579, EC 3.5.1.2). Catalysed by phosphoribosylformylglycinamidine synthase subunit PurQ / glutaminase: BSL82_06610.
D-Glutamate => UDP-N-acetylmuramoyl-L-alanyl-D-glutamate. ATP + UDP-N-acetylmuramoyl-L-alanine + D-Glutamate <=> ADP + Orthophosphate + UDP-N-acetylmuramoyl-L-alanyl-D-glutamate (R02783, EC 6.3.2.9). Catalysed by UDP-N-acetylmuramoylalanine--D-glutamate ligase: BSL82_08200.
N-Acetyl-D-glutamate <=> N-Acetyl-L-glutamate (R13097, EC 5.1.1.25). Catalysed by L-Ala-D/L-Glu epimerase / N-acetyl-D-glutamate racemase: BSL82_07275.
L-Glutamate <=> D-Glutamate (R00260, EC 5.1.1.3). Catalysed by glutamate racemase: BSL82_09940.
D-Phenylalanine => Phenylpyruvate. D-Phenylalanine + H2O + Quinone <=> Phenylpyruvate + Ammonia + Hydroquinone (R01374, EC 1.4.5.1). Catalysed by D-amino-acid dehydrogenase: BSL82_05055.
LL-2,6-Diaminoheptanedioate <=> meso-2,6-Diaminoheptanedioate (R02735, EC 5.1.1.7). Catalysed by diaminopimelate epimerase: BSL82_08035.
meso-2,6-Diaminoheptanedioate => L-Lysine. meso-2,6-Diaminoheptanedioate <=> L-Lysine + CO2 (R00451, EC 4.1.1.20). Catalysed by diaminopimelate decarboxylase: BSL82_12445.
